Organism: Oryza sativa Kitaake
Source: MapMan bin assignment (PLAZA 5.0)

Genes assigned to this bin (2):
- OsKitaake01g448800
- OsKitaake02g348100

MapMan bin: Protein translocation > nucleus > nucleocytoplasmic transport > nuclear pore complex (NPC) > inner ring > scaffold nucleoporin (CPR5)
Identifier: 23.5.1.1.2.4
Parent bin: Protein translocation > nucleus > nucleocytoplasmic transport > nuclear pore complex (NPC) > inner ring
